MapMan bin: Photosynthesis > CAM/C4 photosynthesis > phosphoenolpyruvate (PEP) carboxylase activity
Species: Hordeum vulgare
Database: MapMan bin assignment (PLAZA 5.0)
Identifier: 1.4.1
Parent bin: Photosynthesis > CAM/C4 photosynthesis
Child terms with annotated genes: Photosynthesis > CAM/C4 photosynthesis > phosphoenolpyruvate (PEP) carboxylase activity > PEP carboxylase (6); Photosynthesis > CAM/C4 photosynthesis > phosphoenolpyruvate (PEP) carboxylase activity > PEP carboxylase regulatory kinase (PPCK) (4)

Photosynthesis > CAM/C4 photosynthesis > phosphoenolpyruvate (PEP) carboxylase activity > PEP carboxylase (6):
- Horvu_MOREX_6H01G296400
- Horvu_MOREX_3H01G186800
- Horvu_MOREX_5H01G308000
- Horvu_MOREX_3H01G008300
- Horvu_MOREX_7H01G464600
- Horvu_MOREX_3H01G438400

Photosynthesis > CAM/C4 photosynthesis > phosphoenolpyruvate (PEP) carboxylase activity > PEP carboxylase regulatory kinase (PPCK) (4):
- Horvu_MOREX_6H01G346700
- Horvu_MOREX_2H01G542000
- Horvu_MOREX_6H01G562300
- Horvu_MOREX_6H01G562400
